A KEGG organism pathway
Organism: Caldimonas thermodepolymerans (Prokaryotes > Bacteria > Betaproteobacteria > Caldimonas)
Genes are placed on KEGG's reference pathway by orthology. The organism may not use every step.

[Reaction sequence 1 (genes listed for only part of it)]
1. UDP-N-acetyl-alpha-D-glucosamine => UDP-3-O-(3-hydroxytetradecanoyl)-N-acetylglucosamine. (3R)-3-Hydroxytetradecanoyl-[acyl-carrier protein] + UDP-N-acetyl-alpha-D-glucosamine <=> Acyl-carrier protein + UDP-3-O-(3-hydroxytetradecanoyl)-N-acetylglucosamine (R04567, EC 2.3.1.129). Catalysed by UDP-N-acetylglucosamine acyltransferase: lpxA (IS481_09785).
2. UDP-3-O-(3-hydroxytetradecanoyl)-N-acetylglucosamine => UDP-3-O-(3-hydroxytetradecanoyl)-D-glucosamine. UDP-3-O-(3-hydroxytetradecanoyl)-N-acetylglucosamine + H2O <=> UDP-3-O-(3-hydroxytetradecanoyl)-D-glucosamine + Acetate (R04587, EC 3.5.1.108). Catalysed by UDP-3-O-[3-hydroxymyristoyl] N-acetylglucosamine deacetylase: IS481_14095.
3. UDP-3-O-(3-hydroxytetradecanoyl)-D-glucosamine => UDP-2,3-bis(3-hydroxytetradecanoyl)glucosamine. UDP-3-O-(3-hydroxytetradecanoyl)-D-glucosamine + (3R)-3-Hydroxytetradecanoyl-[acyl-carrier protein] <=> UDP-2,3-bis(3-hydroxytetradecanoyl)glucosamine + Acyl-carrier protein (R04550, EC 2.3.1.191). Catalysed by UDP-3-O-[3-hydroxymyristoyl] glucosamine N-acyltransferase: lpxD (IS481_09795).
4. UDP-2,3-bis(3-hydroxytetradecanoyl)glucosamine => Lipid X. UDP-2,3-bis(3-hydroxytetradecanoyl)glucosamine + H2O <=> UMP + Lipid X (R04549, EC 3.6.1.54). Catalysed by UDP-2,3-diacylglucosamine hydrolase: IS481_10440.
5. UDP-2,3-bis(3-hydroxytetradecanoyl)glucosamine + Lipid X => Lipid A disaccharide. UDP-2,3-bis(3-hydroxytetradecanoyl)glucosamine + Lipid X <=> UDP + Lipid A disaccharide (R04606, EC 2.4.1.182). Catalysed by lipid-A-disaccharide synthase: lpxB (IS481_09780).
6. Lipid A disaccharide => 2,3,2'3'-Tetrakis(3-hydroxytetradecanoyl)-D-glucosaminyl-1,6-beta-D-glucosamine 1,4'-bisphosphate. ATP + Lipid A disaccharide <=> ADP + 2,3,2'3'-Tetrakis(3-hydroxytetradecanoyl)-D-glucosaminyl-1,6-beta-D-glucosamine 1,4'-bisphosphate (R04657, EC 2.7.1.130). Catalysed by tetraacyldisaccharide 4'-kinase: IS481_10670.
7. 2,3,2'3'-Tetrakis(3-hydroxytetradecanoyl)-D-glucosaminyl-1,6-beta-D-glucosamine 1,4'-bisphosphate => 3-Deoxy-D-manno-octulosonyl-lipid IV(A). 2,3,2'3'-Tetrakis(3-hydroxytetradecanoyl)-D-glucosaminyl-1,6-beta-D-glucosamine 1,4'-bisphosphate + CMP-3-deoxy-D-manno-octulosonate <=> 3-Deoxy-D-manno-octulosonyl-lipid IV(A) + CMP (R04658, EC 2.4.99.12). Catalysed by 3-deoxy-D-manno-octulosonic-acid transferase: waaA (IS481_11690).
8. 3-Deoxy-D-manno-octulosonyl-lipid IV(A) => KDO2-lipid IVA. 3-Deoxy-D-manno-octulosonyl-lipid IV(A) + CMP-3-deoxy-D-manno-octulosonate <=> KDO2-lipid IVA + CMP (R05074, EC 2.4.99.13). Catalysed by 3-deoxy-D-manno-octulosonic-acid transferase: waaA.
9. KDO2-lipid IVA => Lauroyl-KDO2-lipid IV(A). Dodecanoyl-[acyl-carrier protein] + KDO2-lipid IVA <=> Lauroyl-KDO2-lipid IV(A) + Acyl-carrier protein (R05146, EC 2.3.1.241). Catalysed by Kdo2-lipid IVA lauroyltransferase/acyltransferase: IS481_03440, IS481_03445.
10. Lauroyl-KDO2-lipid IV(A) => KDO2-lipid A. Reaction R05075. No gene is listed for this step.

[Further reactions]
1-Dephospho-KDO2-lipid A => 1-PEtN-KDO2-lipid A. Phosphatidylethanolamine + 1-Dephospho-KDO2-lipid A <=> Diacylglycerol + 1-PEtN-KDO2-lipid A (R12202, EC 2.7.8.43). Catalysed by lipid A ethanolaminephosphotransferase: IS481_11640.
Lipid IVB => Deacyl-lipid IVB. Lipid IVB + H2O <=> Deacyl-lipid IVB + (R)-3-Hydroxymyristic acid (R12198, EC 3.1.1.-). Catalysed by lipid A 3-O-deacylase: IS481_08045.
2,3,2'3'-Tetrakis(3-hydroxytetradecanoyl)-D-glucosaminyl-1,6-beta-D-glucosamine 1,4'-bisphosphate => Deacyl-lipid IVA. 2,3,2'3'-Tetrakis(3-hydroxytetradecanoyl)-D-glucosaminyl-1,6-beta-D-glucosamine 1,4'-bisphosphate + H2O <=> Deacyl-lipid IVA + (R)-3-Hydroxymyristic acid (R12199, EC 3.1.1.-). Catalysed by lipid A 3-O-deacylase: IS481_08045.
KDO2-lipid A => KDO2-lipid A 1-(2-aminoethyl diphosphate). Phosphatidylethanolamine + KDO2-lipid A <=> Diacylglycerol + KDO2-lipid A 1-(2-aminoethyl diphosphate) (R11555, EC 2.7.8.43). Catalysed by lipid A ethanolaminephosphotransferase: IS481_11640.
KDO2-lipid A 1-(2-aminoethyl diphosphate) => KDO2-lipid A 1,4'-bis(2-aminoethyl diphosphate). Phosphatidylethanolamine + KDO2-lipid A 1-(2-aminoethyl diphosphate) <=> Diacylglycerol + KDO2-lipid A 1,4'-bis(2-aminoethyl diphosphate) (R11557, EC 2.7.8.43). Catalysed by lipid A ethanolaminephosphotransferase: IS481_11640.
D-Arabinose 5-phosphate => 3-Deoxy-D-manno-octulosonate 8-phosphate. 3-Deoxy-D-manno-octulosonate 8-phosphate + Orthophosphate <=> Phosphoenolpyruvate + D-Arabinose 5-phosphate + H2O (R03254, EC 2.5.1.55). Catalysed by 2-dehydro-3-deoxyphosphooctonate aldolase (KDO 8-P synthase): kdsA (IS481_06945).
3-Deoxy-D-manno-octulosonate 8-phosphate => 3-Deoxy-D-manno-octulosonate. 3-Deoxy-D-manno-octulosonate 8-phosphate + H2O <=> 3-Deoxy-D-manno-octulosonate + Orthophosphate (R03350, EC 3.1.3.45). Catalysed by 3-deoxy-D-manno-octulosonate 8-phosphate phosphatase (KDO 8-P phosphatase): IS481_18210.
3-Deoxy-D-manno-octulosonate => CMP-3-deoxy-D-manno-octulosonate. CTP + 3-Deoxy-D-manno-octulosonate <=> Diphosphate + CMP-3-deoxy-D-manno-octulosonate (R03351, EC 2.7.7.38). Catalysed by 3-deoxy-manno-octulosonate cytidylyltransferase (CMP-KDO synthetase): kdsB (IS481_10680).
Sedoheptulose 7-phosphate <=> D-glycero-beta-D-manno-Heptose 7-phosphate (R05645, EC 5.3.1.28). Catalysed by D-sedoheptulose 7-phosphate isomerase: IS481_17180.
D-glycero-beta-D-manno-Heptose 7-phosphate => D-glycero-beta-D-manno-Heptose 1,7-bisphosphate. ATP + D-glycero-beta-D-manno-Heptose 7-phosphate <=> ADP + D-glycero-beta-D-manno-Heptose 1,7-bisphosphate (R05646, EC 2.7.1.167). Catalysed by D-beta-D-heptose 7-phosphate kinase / D-beta-D-heptose 1-phosphate adenosyltransferase: hldE (IS481_05405).
D-glycero-beta-D-manno-Heptose 1,7-bisphosphate => D-glycero-beta-D-manno-Heptose 1-phosphate. D-glycero-beta-D-manno-Heptose 1,7-bisphosphate + H2O <=> D-glycero-beta-D-manno-Heptose 1-phosphate + Orthophosphate (R05647, EC 3.1.3.82). Catalysed by D-glycero-D-manno-heptose 1,7-bisphosphate phosphatase: gmhB (IS481_02675), gmhB (IS481_02680), IS481_05490.
D-glycero-beta-D-manno-Heptose 1-phosphate => ADP-D-glycero-beta-D-manno-heptose. ATP + D-glycero-beta-D-manno-Heptose 1-phosphate <=> Diphosphate + ADP-D-glycero-beta-D-manno-heptose (R05644, EC 2.7.7.70). Catalysed by D-beta-D-heptose 7-phosphate kinase / D-beta-D-heptose 1-phosphate adenosyltransferase: hldE.
Sedoheptulose 7-phosphate <=> D-glycero-alpha-D-manno-Heptose 7-phosphate (R09769, EC 5.3.1.28). Catalysed by D-sedoheptulose 7-phosphate isomerase: IS481_17180.
D-glycero-alpha-D-manno-Heptose 1,7-bisphosphate => D-glycero-alpha-D-manno-Heptose 1-phosphate. D-glycero-alpha-D-manno-Heptose 1,7-bisphosphate + H2O <=> D-glycero-alpha-D-manno-Heptose 1-phosphate + Orthophosphate (R09771, EC 3.1.3.83). Catalysed by D-glycero-D-manno-heptose 1,7-bisphosphate phosphatase: gmhB, IS481_05490.
Octadecanoyl-[acyl-carrier protein] + H. pylori KDO2-lipid IVA <=> Stearoyl-KDO2-lipid IVA + Acyl-carrier protein (R12193, EC 2.3.1.-). Catalysed by Kdo2-lipid IVA lauroyltransferase/acyltransferase: IS481_03440, IS481_03445.
D-Arabinose 5-phosphate <=> D-Ribulose 5-phosphate (R01530, EC 5.3.1.13). Catalysed by arabinose-5-phosphate isomerase: IS481_18215.
3-Deoxy-D-manno-octulosonyl-lipid IV(A) + CMP-3-deoxy-D-manno-octulosonate <=> Di[3-deoxy-D-manno-octulosonyl]-lipid IV(A) + CMP (R06285, EC 2.4.99.13). Catalysed by 3-deoxy-D-manno-octulosonic-acid transferase: waaA.

[Other genes on the map]
IS481_05390: glycosyltransferase family 9 protein [K02841; EC 2.4.99.23]

The pathway described above: Lipopolysaccharide biosynthesis - Caldimonas thermodepolymerans
KEGG pathway sthm00540
Class: Metabolism > Glycan biosynthesis and metabolism
